L-tryptophan degradation via kynurenine pathway in Pusillimonas noertemannii

Class: Amino-acid degradation. Proteins placed by automatic annotation (unreviewed entries).

Sub-pathway: L-kynurenine from L-tryptophan
Step 1 of 2: tryptophan 2,3-dioxygenase (EC 1.13.11.11). Genes: kynA (C7440_2907, A0A2U1CK13)
  L-tryptophan + O2 = N-formyl-L-kynurenine [RHEA:24536]
